Organism: Colletotrichum asianum. Proteins placed by automatic annotation (unreviewed entries).

Sub-pathway: xanthine from guanine
Step 1 of 1: guanine deaminase (EC 3.5.4.3). Genes: GQ607_013227 (A0A8H3W302), GQ607_002699 (A0A8H3ZVZ2)
  guanine + H2O + H(+) = xanthine + NH4(+) [RHEA:14665]

Pathway: guanine degradation (purine metabolism) in Colletotrichum asianum.
